Pathway: RNA polymerase - Nitrosomonas sp. AL212
KEGG pathway nit03020
Organism: Nitrosomonas sp. AL212 (Prokaryotes > Bacteria > Betaproteobacteria > Nitrosomonas)
Derived from the reference map by orthology, which does not show that the pathway is active here.
Class: Genetic Information Processing > Transcription

## Genes
  NAL212_2140: DNA-directed RNA polymerase, beta subunit [K03043; EC 2.7.7.6]
  NAL212_2139: DNA-directed RNA polymerase, beta' subunit [K03046; EC 2.7.7.6]
  NAL212_1160: DNA-directed RNA polymerase, alpha subunit [K03040; EC 2.7.7.6]
  NAL212_1349: DNA-directed RNA polymerase, omega subunit [K03060; EC 2.7.7.6]
